MapMan bin: redox > misc;N-metabolism > nitrate metabolism > NR
Species: Chlamydomonas reinhardtii
Database: MapMan bin assignment (MapMan 3, JGI v5.5)
Parent bin: redox > misc;N-metabolism > nitrate metabolism

Genes assigned to this bin (1):
- CHLRE_03g145547v5 (uncharacterized protein)
